Path2Models BMID000000141289: genome-scale metabolic model of Alteromonas macleodii (strain DSM 17117 / Deep ecotype)
Generated automatically from KEGG and MetaCyc with the SuBliMinaL Toolbox for the Path2Models project (PMID 24180668). The file also holds 1014 placeholder transport steps without genes, one for each metabolite, which are not listed.

The model has 983 reactions, 1970 metabolites and 627 genes. Metabolites by compartment: intracellular 969, extracellular 968, biomass 33.
The model assigns no subsystems; reactions are grouped by the KEGG pathway of their KEGG reaction, so a group may be only a fragment of its pathway. Arrows are two-way because the pipeline did not curate directions.

Subsystems (reactions, genes):
- Purine metabolism: 80, 68
- Pyrimidine metabolism: 43, 34
- Arginine and proline metabolism: 42, 38
- Glycolysis / Gluconeogenesis: 36, 30
- Valine, leucine and isoleucine degradation: 33, 34
- Fatty acid degradation: 33, 18
- Pyruvate metabolism: 31, 42
- Amino sugar and nucleotide sugar metabolism: 31, 27
- Fatty acid biosynthesis: 29, 15
- Alanine, aspartate and glutamate metabolism: 29, 30
- Glycine, serine and threonine metabolism: 28, 29
- Cysteine and methionine metabolism: 28, 22
- One carbon pool by folate: 26, 21
- Citrate cycle (TCA cycle): 25, 29
- Carbon fixation pathways in prokaryotes: 25, 46
- Fatty acid elongation: 25, 18
- Glyoxylate and dicarboxylate metabolism: 24, 30
- Valine, leucine and isoleucine biosynthesis: 24, 15
- Phenylalanine, tyrosine and tryptophan biosynthesis: 24, 17
- Nitrogen metabolism: 23, 21
- Glycerophospholipid metabolism: 23, 16
- Methane metabolism: 22, 30
- Reactions with no subsystem: 22, 37
- Ubiquinone and other terpenoid-quinone biosynthesis: 22, 18
- Pentose phosphate pathway: 21, 21
- Starch and sucrose metabolism: 20, 19
- Propanoate metabolism: 20, 23
- Pantothenate and CoA biosynthesis: 19, 22
- Folate biosynthesis: 19, 23
- Aminoacyl-tRNA biosynthesis: 18, 24
- Carbon fixation in photosynthetic organisms: 17, 18
- Butanoate metabolism: 17, 26
- Terpenoid backbone biosynthesis: 17, 21
- Histidine metabolism: 17, 17
- Lysine biosynthesis: 16, 16
- Porphyrin and chlorophyll metabolism: 16, 19
- Galactose metabolism: 15, 11
- Lipopolysaccharide biosynthesis: 15, 14
- Biotin metabolism: 15, 11
- Tryptophan metabolism: 14, 16
- Peptidoglycan biosynthesis: 14, 10
- Glutathione metabolism: 13, 21
- Phenylalanine metabolism: 13, 17
- Sulfur metabolism: 12, 16
- Cyanoamino acid metabolism: 12, 12
- Biosynthesis of unsaturated fatty acids: 11, 14
- Riboflavin metabolism: 11, 9
- Vitamin B6 metabolism: 11, 7
- Fructose and mannose metabolism: 10, 9
- Lysine degradation: 10, 15
- Tyrosine metabolism: 10, 10
- Nicotinate and nicotinamide metabolism: 10, 12
- Chloroalkane and chloroalkene degradation: 9, 4
- Thiamine metabolism: 9, 8
- Glycerolipid metabolism: 8, 9
- beta-Alanine metabolism: 8, 11
- Selenocompound metabolism: 8, 8
- Taurine and hypotaurine metabolism: 7, 15
- Streptomycin biosynthesis: 7, 7
- D-Glutamine and D-glutamate metabolism: 6, 8
- Geraniol degradation: 6, 10
- Styrene degradation: 6, 5
- Inositol phosphate metabolism: 6, 3
- Benzoate degradation: 5, 11
- C5-Branched dibasic acid metabolism: 5, 7
- Chlorocyclohexane and chlorobenzene degradation: 5, 2
- alpha-Linolenic acid metabolism: 5, 5
- Pentose and glucuronate interconversions: 4, 4
- Aminobenzoate degradation: 4, 9
- Synthesis and degradation of ketone bodies: 4, 6
- Polyketide sugar unit biosynthesis: 4, 4
- Ether lipid metabolism: 4, 2
- Arachidonic acid metabolism: 4, 8
- Nitrotoluene degradation: 4, 3
- Phenylpropanoid biosynthesis: 4, 3
- Ascorbate and aldarate metabolism: 3, 2
- Glucosinolate biosynthesis: 3, 4
- D-Arginine and D-ornithine metabolism: 3, 1
- D-Alanine metabolism: 3, 3
- Butirosin and neomycin biosynthesis: 3, 3
- Limonene and pinene degradation: 3, 5
- Penicillin and cephalosporin biosynthesis: 2, 2
- Isoquinoline alkaloid biosynthesis: 2, 4
- Xylene degradation: 2, 1
- Tropane, piperidine and pyridine alkaloid biosynthesis: 2, 4
- Caprolactam degradation: 2, 4
- Phosphonate and phosphinate metabolism: 2, 2
- Naphthalene degradation: 2, 1
- Sphingolipid metabolism: 2, 2
- Retinol metabolism: 2, 1
- Atrazine degradation: 1, 3
- Novobiocin biosynthesis: 1, 4
- Dioxin degradation: 1, 1
- Benzoxazinoid biosynthesis: 1, 1
- Biosynthesis of vancomycin group antibiotics: 1, 1
- Tetracycline biosynthesis: 1, 4
- Aflatoxin biosynthesis: 1, 4
- Biosynthesis of type II polyketide products: 1, 2
- Linoleic acid metabolism: 1, 2
- Biosynthesis of ansamycins: 1, 1
- Ethylbenzene degradation: 1, 3

Biomass reaction BIOMASS_REACTION: glycine + L-tyrosine zwitterion + L-aspartate(1-) + L-lysinium(1+) + L-threonine zwitterion + L-isoleucine zwitterion + L-leucine zwitterion + L-valine zwitterion + L-argininium(1+) + L-asparagine zwitterion + glutamate(1-) + L-glutamine zwitterion + L-proline + L-histidine zwitterion + L-alanine zwitterion + L-serine + L-cysteine zwitterion + L-methionine zwitterion + L-phenylalanine + L-tryptophan zwitterion + AMP + GMP(3-) + CMP + UMP(2-) + dAMP + dGMP(2-) + dCMP(2-) + dTMP + glycogen + ATP => ADP + phosphate + biomass